Organism: Zea mays
Source: MapMan bin assignment (MapMan store resource 537)

Genes assigned to this bin (1):
- LOC103626368 (pentatricopeptide repeat-containing protein At3g61360)

MapMan bin: RNA processing > organelle machinery > pre-RNA splicing > mitochondrial RNA splicing > splicing factor (SLO3)
Identifier: 16.6.1.2.18
Parent bin: RNA processing > organelle machinery > pre-RNA splicing > mitochondrial RNA splicing
